DTDP-L-rhamnose biosynthesis in Corynebacterium yudongzhengii

Class: Carbohydrate biosynthesis. Proteins placed by automatic annotation (unreviewed entries).

Other members. Genes: rfbD (DF222_09870, A0A2U1T512)
